Trehalose biosynthesis in Faunimonas pinastri

Class: Glycan biosynthesis. Proteins placed by automatic annotation (unreviewed entries).

Member: trehalose-phosphatase (EC 3.1.3.12). Genes: SAMN05216548_11727 (A0A1H9NSA0)
  alpha,alpha-trehalose 6-phosphate + H2O = alpha,alpha-trehalose + phosphate [RHEA:23420]
Other members. Genes: SAMN05216548_11245 (A0A1H9LX35)
